MapMan bin: Photosynthesis > photophosphorylation > photosystem II > photosynthetic acclimation > regulatory phosphorylation > protein kinase (STN7)
Species: Ceratophyllum demersum
Database: MapMan bin assignment (PLAZA 5.0)
Identifier: 1.1.1.5.1.1
Parent bin: Photosynthesis > photophosphorylation > photosystem II > photosynthetic acclimation > regulatory phosphorylation

Genes assigned to this bin (2):
- CDE09G1163
- CDE02G2223
